Valine, leucine and isoleucine degradation - Neorhizobium galegae bv. officinalis bv. officinalis HAMBI 1141
KEGG pathway ngl00280
Organism: Neorhizobium galegae bv. officinalis bv. officinalis HAMBI 1141 (Prokaryotes > Bacteria > Alphaproteobacteria > Neorhizobium)
The steps and any description are KEGG's general ones. This genome's genes are matched to them by orthology.
Class: Metabolism > Amino acid metabolism

Leucine degradation, leucine => acetoacetate + acetyl-CoA (module M00036, complete in this genome)
1) L-Leucine <=> 4-Methyl-2-oxopentanoate. L-Leucine + 2-Oxoglutarate <=> 4-Methyl-2-oxopentanoate + L-Glutamate (R01090, EC 2.6.1.42). Catalysed by branched-chain amino acid aminotransferase: RG1141_CH07450.
2) 4-Methyl-2-oxopentanoate + Enzyme N6-(lipoyl)lysine => [Dihydrolipoyllysine-residue (2-methylpropanoyl)transferase] S-(3-methylbutanoyl)dihydrolipoyllysine. 4-Methyl-2-oxopentanoate + Thiamin diphosphate <=> 3-Methyl-1-hydroxybutyl-ThPP + CO2 (R07601, EC 1.2.4.4). Catalysed by 2-oxoisovalerate dehydrogenase E1 component subunit alpha: RG1141_CH28250; 2-oxoisovalerate dehydrogenase E1 component subunit beta: RG1141_CH28240. Then: 3-Methyl-1-hydroxybutyl-ThPP + Enzyme N6-(lipoyl)lysine <=> [Dihydrolipoyllysine-residue (2-methylpropanoyl)transferase] S-(3-methylbutanoyl)dihydrolipoyllysine + Thiamin diphosphate (R07602, EC 1.2.4.4). Catalysed by 2-oxoisovalerate dehydrogenase E1 component subunit alpha: RG1141_CH28250; 2-oxoisovalerate dehydrogenase E1 component subunit beta: RG1141_CH28240.
3) [Dihydrolipoyllysine-residue (2-methylpropanoyl)transferase] S-(3-methylbutanoyl)dihydrolipoyllysine => 3-Methylbutanoyl-CoA + Enzyme N6-(dihydrolipoyl)lysine. 3-Methylbutanoyl-CoA + Enzyme N6-(dihydrolipoyl)lysine <=> CoA + [Dihydrolipoyllysine-residue (2-methylpropanoyl)transferase] S-(3-methylbutanoyl)dihydrolipoyllysine (R04097, EC 2.3.1.168). Catalysed by 2-oxoisovalerate dehydrogenase E2 component (dihydrolipoyl transacylase): RG1141_CH28230.
4) Enzyme N6-(dihydrolipoyl)lysine => Enzyme N6-(lipoyl)lysine. Enzyme N6-(dihydrolipoyl)lysine + NAD+ <=> Enzyme N6-(lipoyl)lysine + NADH + H+ (R07618, EC 1.8.1.4). Catalysed by dihydrolipoyl dehydrogenase: RG1141_CH15570, RG1141_CH28220, RG1141_CH36030.
5) From the product of step 3: 3-Methylbutanoyl-CoA => 3-Methylcrotonyl-CoA. 3-Methylbutanoyl-CoA + FAD <=> 3-Methylcrotonyl-CoA + FADH2 (R04095, EC 1.3.8.4, 1.3.8.7). Catalysed by acyl-CoA dehydrogenase: RG1141_CH38780, RG1141_CH38290; isovaleryl-CoA dehydrogenase: RG1141_CH43570.
6) 3-Methylcrotonyl-CoA => 3-Methylglutaconyl-CoA. ATP + 3-Methylcrotonyl-CoA + HCO3- <=> ADP + Orthophosphate + 3-Methylglutaconyl-CoA (R04138, EC 6.4.1.4). Catalysed by 3-methylcrotonyl-CoA carboxylase alpha subunit: RG1141_CH43590; 3-methylcrotonyl-CoA carboxylase beta subunit: RG1141_CH43580.
7) 3-Methylglutaconyl-CoA <=> (S)-3-Hydroxy-3-methylglutaryl-CoA. (S)-3-Hydroxy-3-methylglutaryl-CoA <=> 3-Methylglutaconyl-CoA + H2O (R02085, EC 4.2.1.18). Catalysed by methylglutaconyl-CoA hydratase: RG1141_CH43610.
8) (S)-3-Hydroxy-3-methylglutaryl-CoA => Acetoacetate. (S)-3-Hydroxy-3-methylglutaryl-CoA <=> Acetyl-CoA + Acetoacetate (R01360, EC 4.1.3.4). Catalysed by hydroxymethylglutaryl-CoA lyase: RG1141_CH43600.

Propanoyl-CoA metabolism, propanoyl-CoA => succinyl-CoA (module M00741, complete in this genome)
1) Propanoyl-CoA => (S)-Methylmalonyl-CoA. ATP + Propanoyl-CoA + HCO3- <=> ADP + Orthophosphate + (S)-Methylmalonyl-CoA (R01859, EC 6.4.1.3). Catalysed by propionyl-CoA carboxylase alpha subunit: RG1141_CH41040; propionyl-CoA carboxylase beta subunit: RG1141_CH41010.
2) (S)-Methylmalonyl-CoA <=> (R)-Methylmalonyl-CoA. (R)-Methylmalonyl-CoA <=> (S)-Methylmalonyl-CoA (R02765, EC 5.1.99.1). Catalysed by methylmalonyl-CoA/ethylmalonyl-CoA epimerase: RG1141_CH11960.
3) (R)-Methylmalonyl-CoA <=> Succinyl-CoA (R00833, EC 5.4.99.2). Catalysed by methylmalonyl-CoA mutase: RG1141_CH41050.

Further reactions
  3-Methyl-2-oxobutanoic acid + Thiamin diphosphate => 2-Methyl-1-hydroxypropyl-ThPP. 3-Methyl-2-oxobutanoic acid + Thiamin diphosphate <=> 2-Methyl-1-hydroxypropyl-ThPP + CO2 (R07599, EC 1.2.4.4). Catalysed by 2-oxoisovalerate dehydrogenase E1 component subunit alpha: RG1141_CH28250; 2-oxoisovalerate dehydrogenase E1 component subunit beta: RG1141_CH28240.
  2-Methyl-1-hydroxypropyl-ThPP + Enzyme N6-(lipoyl)lysine <=> [Dihydrolipoyllysine-residue (2-methylpropanoyl)transferase] S-(2-methylpropanoyl)dihydrolipoyllysine + Thiamin diphosphate (R07600, EC 1.2.4.4). Catalysed by 2-oxoisovalerate dehydrogenase E1 component subunit alpha: RG1141_CH28250; 2-oxoisovalerate dehydrogenase E1 component subunit beta: RG1141_CH28240.
  (S)-3-Methyl-2-oxopentanoic acid + Thiamin diphosphate => 2-Methyl-1-hydroxybutyl-ThPP. (S)-3-Methyl-2-oxopentanoic acid + Thiamin diphosphate <=> 2-Methyl-1-hydroxybutyl-ThPP + CO2 (R07603, EC 1.2.4.4). Catalysed by 2-oxoisovalerate dehydrogenase E1 component subunit alpha: RG1141_CH28250; 2-oxoisovalerate dehydrogenase E1 component subunit beta: RG1141_CH28240.
  Enzyme N6-(lipoyl)lysine + 2-Methyl-1-hydroxybutyl-ThPP => [Dihydrolipoyllysine-residue (2-methylpropanoyl)transferase] S-(2-methylbutanoyl)dihydrolipoyllysine + Thiamin diphosphate. 2-Methyl-1-hydroxybutyl-ThPP + Enzyme N6-(lipoyl)lysine <=> [Dihydrolipoyllysine-residue (2-methylpropanoyl)transferase] S-(2-methylbutanoyl)dihydrolipoyllysine + Thiamin diphosphate (R07604, EC 1.2.4.4). Catalysed by 2-oxoisovalerate dehydrogenase E1 component subunit alpha: RG1141_CH28250; 2-oxoisovalerate dehydrogenase E1 component subunit beta: RG1141_CH28240.
  [Dihydrolipoyllysine-residue (2-methylpropanoyl)transferase] S-(2-methylbutanoyl)dihydrolipoyllysine => (S)-2-Methylbutanoyl-CoA + Enzyme N6-(dihydrolipoyl)lysine. (S)-2-Methylbutanoyl-CoA + Enzyme N6-(dihydrolipoyl)lysine <=> CoA + [Dihydrolipoyllysine-residue (2-methylpropanoyl)transferase] S-(2-methylbutanoyl)dihydrolipoyllysine (R03174, EC 2.3.1.168). Catalysed by 2-oxoisovalerate dehydrogenase E2 component (dihydrolipoyl transacylase): RG1141_CH28230.
  (S)-2-Methylbutanoyl-CoA => 2-Methylbut-2-enoyl-CoA. (S)-2-Methylbutanoyl-CoA + Acceptor <=> 2-Methylbut-2-enoyl-CoA + Reduced acceptor (R03172, EC 1.3.8.7). Catalysed by acyl-CoA dehydrogenase: RG1141_CH38780, RG1141_CH38290.
  2-Methylbut-2-enoyl-CoA => (2S,3S)-3-Hydroxy-2-methylbutanoyl-CoA. (2S,3S)-3-Hydroxy-2-methylbutanoyl-CoA <=> 2-Methylbut-2-enoyl-CoA + H2O (R04204, EC 4.2.1.17). Catalysed by enoyl-CoA hydratase: RG1141_CH45230; 3-hydroxyacyl-CoA dehydrogenase / enoyl-CoA hydratase / 3-hydroxybutyryl-CoA epimerase: RG1141_PA05190.
  (2S,3S)-3-Hydroxy-2-methylbutanoyl-CoA <=> 2-Methylacetoacetyl-CoA. (2S,3S)-3-Hydroxy-2-methylbutanoyl-CoA + NAD+ <=> 2-Methylacetoacetyl-CoA + NADH + H+ (R04203, EC 1.1.1.35). Catalysed by 3-hydroxyacyl-CoA dehydrogenase / enoyl-CoA hydratase / 3-hydroxybutyryl-CoA epimerase: RG1141_PA05190.
  Acetyl-CoA <=> Acetoacetyl-CoA. 2 Acetyl-CoA <=> CoA + Acetoacetyl-CoA (R00238, EC 2.3.1.9). Catalysed by acetyl-CoA C-acetyltransferase: RG1141_CH21900, RG1141_CH37360, RG1141_CH37680, RG1141_PA05180.
  [Dihydrolipoyllysine-residue (2-methylpropanoyl)transferase] S-(2-methylpropanoyl)dihydrolipoyllysine => 2-Methylpropanoyl-CoA + Enzyme N6-(dihydrolipoyl)lysine. 2-Methylpropanoyl-CoA + Enzyme N6-(dihydrolipoyl)lysine <=> CoA + [Dihydrolipoyllysine-residue (2-methylpropanoyl)transferase] S-(2-methylpropanoyl)dihydrolipoyllysine (R02662, EC 2.3.1.168). Catalysed by 2-oxoisovalerate dehydrogenase E2 component (dihydrolipoyl transacylase): RG1141_CH28230.
  2-Methylpropanoyl-CoA => 2-Methylprop-2-enoyl-CoA. 2-Methylpropanoyl-CoA + Acceptor <=> 2-Methylprop-2-enoyl-CoA + Reduced acceptor (R02661, EC 1.3.8.7). Catalysed by acyl-CoA dehydrogenase: RG1141_CH38780, RG1141_CH38290.
  2-Methylprop-2-enoyl-CoA => (S)-3-Hydroxyisobutyryl-CoA. 2-Methylprop-2-enoyl-CoA + H2O <=> (S)-3-Hydroxyisobutyryl-CoA (R04224, EC 4.2.1.17). Catalysed by enoyl-CoA hydratase: RG1141_CH45230; 3-hydroxyacyl-CoA dehydrogenase / enoyl-CoA hydratase / 3-hydroxybutyryl-CoA epimerase: RG1141_PA05190.
  (S)-3-Hydroxyisobutyrate <=> (S)-Methylmalonate semialdehyde. (S)-3-Hydroxyisobutyrate + NAD+ <=> (S)-Methylmalonate semialdehyde + NADH + H+ (R05066, EC 1.1.1.31). Catalysed by 3-hydroxyisobutyrate dehydrogenase: RG1141_CH16170, RG1141_PA02150, RG1141_CH32060.
  (S)-Methylmalonate semialdehyde => Methylmalonate. (S)-Methylmalonate semialdehyde + NAD+ + H2O <=> Methylmalonate + NADH + H+ (R03869, EC 1.2.1.3). Catalysed by aldehyde dehydrogenase (NAD+): RG1141_PA09500, RG1141_CH27990.
  Methylmalonate => (R)-Methylmalonyl-CoA. Methylmalonate + CoA + ATP <=> (R)-Methylmalonyl-CoA + AMP + Diphosphate (R03383, EC 6.2.1.-). Catalysed by malonyl-CoA/methylmalonyl-CoA synthetase: RG1141_PA00200.
  3-Methylcrotonyl-CoA <=> 3-Hydroxyisovaleryl-CoA. 3-Hydroxyisovaleryl-CoA <=> 3-Methylcrotonyl-CoA + H2O (R04137, EC 4.2.1.17). Catalysed by enoyl-CoA hydratase: RG1141_CH45230; 3-hydroxyacyl-CoA dehydrogenase / enoyl-CoA hydratase / 3-hydroxybutyryl-CoA epimerase: RG1141_PA05190.
  Acetoacetate <=> Acetoacetyl-CoA. Succinyl-CoA + Acetoacetate <=> Succinate + Acetoacetyl-CoA (R00410, EC 2.8.3.5). Catalysed by 3-oxoacid CoA-transferase subunit A: RG1141_PA11960; 3-oxoacid CoA-transferase subunit B: RG1141_PA11970.
  Acetoacetate => Acetoacetyl-CoA. ATP + Acetoacetate + CoA <=> AMP + Diphosphate + Acetoacetyl-CoA (R01357, EC 6.2.1.16). Catalysed by acetoacetyl-CoA synthetase: RG1141_CH03040.
  L-Valine <=> 3-Methyl-2-oxobutanoic acid. L-Valine + 2-Oxoglutarate <=> 3-Methyl-2-oxobutanoic acid + L-Glutamate (R01214, EC 2.6.1.42). Catalysed by branched-chain amino acid aminotransferase: RG1141_CH07450.
  2-Methyl-3-oxopropanoate => Propanoyl-CoA. 2-Methyl-3-oxopropanoate + CoA + NAD+ <=> Propanoyl-CoA + CO2 + NADH + H+ (R00922, EC 1.2.1.27). Catalysed by malonate-semialdehyde dehydrogenase (acetylating) / methylmalonate-semialdehyde dehydrogenase: RG1141_CH03200.
  L-Isoleucine <=> (S)-3-Methyl-2-oxopentanoic acid. L-Isoleucine + 2-Oxoglutarate <=> (S)-3-Methyl-2-oxopentanoic acid + L-Glutamate (R02199, EC 2.6.1.42). Catalysed by branched-chain amino acid aminotransferase: RG1141_CH07450.
  L-3-Aminoisobutanoate <=> (S)-Methylmalonate semialdehyde. L-Alanine + (S)-Methylmalonate semialdehyde <=> Pyruvate + L-3-Aminoisobutanoate (R04187, EC 2.6.1.18). Catalysed by beta-alanine--pyruvate transaminase: RG1141_CH25930.
  L-3-Aminoisobutanoate <=> (S)-Methylmalonate semialdehyde. L-3-Aminoisobutanoate + 2-Oxoglutarate <=> (S)-Methylmalonate semialdehyde + L-Glutamate (R04188, EC 2.6.1.22). Catalysed by 4-aminobutyrate aminotransferase / (S)-3-amino-2-methylpropionate transaminase / 5-aminovalerate transaminase: RG1141_PB00340.

Modules complete in this genome
  Leucine degradation, leucine => acetoacetate + acetyl-CoA (M00036)
  Propanoyl-CoA metabolism, propanoyl-CoA => succinyl-CoA (M00741)
